Organism: Achromobacter insolitus. Proteins placed by automatic annotation (unreviewed entries).

Sub-pathway: D-ribose 5-phosphate from D-ribulose 5-phosphate (non-oxidative stage)
Step 1 of 1: ribose-5-phosphate isomerase (EC 5.3.1.6). Genes: rpiA (LMG6000_05672, A0A6S7FF18)
  aldehydo-D-ribose 5-phosphate = D-ribulose 5-phosphate [RHEA:14657]

Sub-pathway: D-glyceraldehyde 3-phosphate and beta-D-fructose 6-phosphate from D-ribose 5-phosphate and D-xylulose 5-phosphate (non-oxidative stage)
Step 2 of 3: transaldolase (EC 2.2.1.2). Genes: tal (LMG6000_01841, A0A6S7F7R6)
  D-sedoheptulose 7-phosphate + D-glyceraldehyde 3-phosphate = D-erythrose 4-phosphate + beta-D-fructose 6-phosphate [RHEA:17053]

Pathway: pentose phosphate pathway (carbohydrate degradation) in Achromobacter insolitus.
